Organism: Microbulbifer agarilyticus. Proteins placed by automatic annotation (unreviewed entries).

Sub-pathway: CDP-diacylglycerol from sn-glycerol 3-phosphate
Step 3 of 3: phosphatidate cytidylyltransferase (EC 2.7.7.41). Genes: Mag101_10820 (A0A1Q2M5Q5)
  a 1,2-diacyl-sn-glycero-3-phosphate + CTP + H(+) = a CDP-1,2-diacyl-sn-glycerol + diphosphate [RHEA:16229]

Pathway: CDP-diacylglycerol biosynthesis (phospholipid metabolism) in Microbulbifer agarilyticus.
